Organism: Mycolicibacterium psychrotolerans. Proteins placed by automatic annotation (unreviewed entries).

Sub-pathway: CDP-diacylglycerol from sn-glycerol 3-phosphate
Step 3 of 3: phosphatidate cytidylyltransferase (EC 2.7.7.41). Genes: cdsA (MPSYJ_44240, A0A7I7MHH3)
  a 1,2-diacyl-sn-glycero-3-phosphate + CTP + H(+) = a CDP-1,2-diacyl-sn-glycerol + diphosphate [RHEA:16229]

Pathway: CDP-diacylglycerol biosynthesis (phospholipid metabolism) in Mycolicibacterium psychrotolerans.
